Receptor: PLXNA2
Organism: Sus scrofa

Ligands in cell-cell communication lists:
- SEMA3A: listed by ConnectomeDB2025; inferred from the human pair; PMID 11239433, 23104057
- SEMA3B: listed by ConnectomeDB2025; inferred from the human pair; PMID 25335892
- SEMA3F: listed by ConnectomeDB2025; inferred from the human pair; PMID 11239433
- SEMA5A: listed by ConnectomeDB2025; inferred from the human pair; PMID 25313870
- SEMA6A: listed by ConnectomeDB2025; inferred from the human pair; PMID 18327254, 25335892
- SEMA6B: listed by ConnectomeDB2025; inferred from the human pair; PMID 25209245